CTP biosynthesis via de novo pathway in Dendrobium catenatum

Class: Pyrimidine metabolism. Proteins placed by automatic annotation (unreviewed entries).

Sub-pathway: CTP from UDP
Step 2 of 2: CTP synthase (glutamine hydrolyzing) (EC 6.3.4.2). Genes: MA16_Dca017588 (A0A2I0WKJ6), MA16_Dca001344 (A0A2I0WM60), MA16_Dca013716 (A0A2I0WPK8), MA16_Dca000024 (A0A2I0WSQ6), MA16_Dca003076 (A0A2I0XBM7)
  UTP + L-glutamine + ATP + H2O = CTP + L-glutamate + ADP + phosphate + 2 H(+) [RHEA:26426]

Not placed at a step:
Other members. Genes: MA16_Dca000885 (A0A2I0WV50), AKHSDH2 (MA16_Dca006652, A0A2I0X5S4), MA16_Dca024512 (A0A2I0X9K9)
